Coenzyme F0 biosynthesis in candidate division MSBL1 archaeon SCGC-AAA382F02

Class: Cofactor biosynthesis. Proteins placed by automatic annotation (unreviewed entries).

Member: 5-amino-6-(D-ribitylamino)uracil--L-tyrosine 4-hydroxyphenyl transferase (EC 2.5.1.147). Genes: cofH (AKJ53_01535, A0A133VHV5)
  5-amino-6-(D-ribitylamino)uracil + L-tyrosine + S-adenosyl-L-methionine = 5-amino-5-(4-hydroxybenzyl)-6-(D-ribitylimino)-5,6-dihydrouracil + 2-iminoacetate + 5'-deoxyadenosine + L-methionine + H(+) [RHEA:55200]
Other members. Genes: AKJ53_01540 (A0A133VHU8)
